A KEGG organism pathway
Organism: Leptotrichia buccalis (Prokaryotes > Bacteria > Fusobacteriota > Leptotrichia)
Projected from a reference pathway through KEGG orthologs, so not all of it need apply to this organism.

Genes
* Lebu_0311: outer membrane efflux protein [K12340]
* Lebu_0627: type II and III secretion system protein [K02453]
* Lebu_1853: protein-export membrane protein SecD [K03072]
* Lebu_1852: protein-export membrane protein SecF [K03074]
* Lebu_1898: preprotein translocase, SecE subunit [K03073]
* Lebu_1802: preprotein translocase, SecG subunit [K03075]
* Lebu_0259: preprotein translocase, SecY subunit [K03076]
* Lebu_0297: preprotein translocase, YajC subunit [K03210]
* Lebu_2303: 60 kDa inner membrane insertion protein [K03217]
* Lebu_0792: preprotein translocase, SecA subunit [K03070; EC 7.4.2.8]
* Lebu_0326: signal recognition particle-docking protein FtsY [K03110]
* Lebu_0144: signal recognition particle protein [K03106; EC 3.6.5.4]
* Lebu_1816: sec-independent translocation protein mttA/Hcf106 [K03116]
* Lebu_1815: Sec-independent protein translocase, TatC subunit [K03118]
* Lebu_0970: TRAG family protein [K03205; EC 7.4.2.8]

Name of this pathway: Bacterial secretion system - Leptotrichia buccalis
KEGG pathway lba03070
Class: Environmental Information Processing > Membrane transport
